Organism: Pannonibacter phragmitetus. Proteins placed by automatic annotation (unreviewed entries).

Sub-pathway: 2-hydroxy-3-oxobutyl phosphate from D-ribulose 5-phosphate
Step 1 of 1: 3,4-dihydroxy-2-butanone-4-phosphate synthase (EC 4.1.99.12). Genes: ribB (APZ00_01685, A0A0U3PFF9)
  D-ribulose 5-phosphate = (2S)-2-hydroxy-3-oxobutyl phosphate + formate + H(+) [RHEA:18457]

Sub-pathway: 5-amino-6-(D-ribitylamino)uracil from GTP
Step 2 of 4: diaminohydroxyphosphoribosylaminopyrimidine deaminase (EC 3.5.4.26); 5-amino-6-(5-phosphoribosylamino)uracil reductase (EC 1.1.1.193). Genes: APZ00_22025 (A0A0U3PQ24)
  2,5-diamino-6-hydroxy-4-(5-phosphoribosylamino)-pyrimidine + H2O + H(+) = 5-amino-6-(5-phospho-D-ribosylamino)uracil + NH4(+) [RHEA:21868]
  5-amino-6-(5-phospho-D-ribitylamino)uracil + NADP(+) = 5-amino-6-(5-phospho-D-ribosylamino)uracil + NADPH + H(+) [RHEA:17845]

Sub-pathway: riboflavin from 2-hydroxy-3-oxobutyl phosphate and 5-amino-6-(D-ribitylamino)uracil
Step 1 of 2: 6,7-dimethyl-8-ribityllumazine synthase (EC 2.5.1.78). Genes: ribH (APZ00_22015, A0A0L0J6N9)
  (2S)-2-hydroxy-3-oxobutyl phosphate + 5-amino-6-(D-ribitylamino)uracil = 6,7-dimethyl-8-(1-D-ribityl)lumazine + phosphate + 2 H2O + H(+) [RHEA:26152]

Pathway: riboflavin biosynthesis (cofactor biosynthesis) in Pannonibacter phragmitetus.
